Organism: Capsicum annuum
Source: MapMan bin assignment (PLAZA 5.0)

Subgroup 1 (6):
CAN.G208.70, CAN.G20.14, CAN.G1124.1, CAN.G484.70, CAN.G1489.23, CAN.G126.30

MapMan bin: RNA processing > RNA 3'-end processing > mRNA polyadenylation > poly(A) RNA polymerase activity
Identifier: 16.3.1.1
Parent bin: RNA processing > RNA 3'-end processing > mRNA polyadenylation
Child terms with annotated genes: RNA processing > RNA 3'-end processing > mRNA polyadenylation > poly(A) RNA polymerase activity > poly(A) RNA polymerase (6)
